Glycerolipid metabolism in Streptococcus downii
Subsystem of 1968889.3 (emmamglass/ProbioticsAndWomensHealth), a genome-scale metabolic model of Streptococcus downii. It holds 5 reactions and 6 genes.
The model file names no subsystems; reactions are grouped by the subsystem or pathway that their identifiers have in BiGG, VMH, KEGG or MetaCyc, so a group may be only a fragment of its pathway.
Gene identifiers with a prefix, such as sor:SOR_0433, appear to be sequence matches in KEGG and can belong to other species.

1. Digalactosyl-diacylglycerol galactohydrolase, EC 3.2.1.22
   2,3-Di-O-acyl-1-O-(6-O-alpha-D-galactosyl-beta-D-galactosyl)-D- glycerol + H2O ⇌ MGDG + alpha-D-Galactose  (cytosol)
   Genes: sor:SOR_0433

2. Phosphatidylglycerol:Membrane-Derived-Oligosaccharide-D-Glucose Glycerophosphotransferase, EC 2.7.8.20
   Diglucosyl-diacylglycerol + Phosphatidylglycerol ⇌ Glycerophosphoglycoglycerolipid + 1,2-Diacyl-sn-glycerol  (cytosol)
   Genes: orn:DV701_17895

3. ATP:1,2-diacylglycerol 3-phosphotransferase, EC 2.7.1.107
   1,2-Diacyl-sn-glycerol + ATP ⇌ 1,2-diacyl-sn-glycerol 3-phosphate + ADP + H+  (cytosol)
   Genes: jeo:JMA_07860 or apr:Apre_0330

4. ATP:glycerol 3-phosphotransferase, EC 2.7.1.30
   ATP + Glycerol ⇌ ADP + H+ + Glycerol-3-phosphate  (cytosol)
   Genes: stv:V470_09535

5. Sn-Glycerol-3-Phosphate Phosphohydrolase, EC 3.1.3.21
   Glycerol-3-phosphate + H2O → Glycerol + Phosphate  (cytosol)
   Genes: vig:BKP57_15180